Pathway: Styrene degradation - Halobacillus amylolyticus
KEGG pathway hamy00643
Organism: Halobacillus amylolyticus (Prokaryotes > Bacteria > Bacilli > Halobacillus)
The steps and any description are KEGG's general ones. This genome's genes are matched to them by orthology.
Class: Metabolism > Xenobiotics biodegradation and metabolism

Reactions
* Acrylamide => Acrylic acid. Acrylic acid + Ammonia <=> Acrylamide + H2O (R05551, EC 3.5.1.4). Catalysed by amidase: MUO15_09080, MUO15_18865.
* 3-Vinylcatechol => 2-Hydroxy-6-oxoocta-2,4,7-trienoate. 3-Vinylcatechol + Oxygen <=> 2-Hydroxy-6-oxoocta-2,4,7-trienoate (R05404, EC 1.13.11.2). Catalysed by catechol 2,3-dioxygenase: MUO15_10955.
* 2-Phenylacetamide => Phenylacetic acid. 2-Phenylacetamide + H2O <=> Phenylacetic acid + Ammonia (R02540, EC 3.5.1.4). Catalysed by amidase: MUO15_09080, MUO15_18865.
